# Non-homologous end-joining - Lentzea xerophila
KEGG pathway lxr03450
Organism: Lentzea xerophila (Prokaryotes > Bacteria > Actinomycetota > Lentzea)
The steps and any description are KEGG's general ones. This genome's genes are matched to them by orthology.
Only part of this genome's gene assignments is listed here.
Class: Genetic Information Processing > Replication and repair

[Genes]
  ligD (ACRSBM_14870): bifunctional non-homologous end joining protein LigD [K01971; EC 6.5.1.1]
  ligD (ACRSBM_17960): bifunctional non-homologous end joining protein LigD [K01971; EC 6.5.1.1]
  ligD (ACRSBM_17965): bifunctional non-homologous end joining protein LigD [K01971; EC 6.5.1.1]
  ligD (ACRSBM_28665): bifunctional non-homologous end joining protein LigD [K01971; EC 6.5.1.1]
  ACRSBM_12015: Ku protein [K10979]
